EMBL GEMs Methylovulum psychrotolerans HV10 M2: Amino Acid Metabolism
Organism: Methylovulum psychrotolerans HV10 M2
3 reactions and 4 genes.
The model file names no subsystems; reactions are grouped by the subsystem or pathway that their identifiers have in BiGG, VMH, KEGG or MetaCyc, so a group may be only a fragment of its pathway.

1. L-alanine dehydrogenase, EC 1.4.1.1
   L-Alanine + H2O + NAD+ => H+ + NADH + Ammonium + Pyruvate  (cytosol)
   Genes: WP_088619283.1

2. Ornithine transacetylase, EC 2.3.1.35
   N2-Acetyl-L-ornithine + L-Glutamate <=> N-Acetyl-L-glutamate + Ornithine  (cytosol)
   Genes: WP_088618421.1 or WP_088621582.1

3. Phosphoserine:homoserine phosphotransferase
   L-Homoserine + O-Phospho-L-serine => O-Phospho-L-homoserine + L-Serine  (cytosol)
   Genes: WP_088617573.1

Genes: WP_088619283.1, WP_088618421.1, WP_088621582.1, WP_088617573.1